Organism: Zea mays Il14H
Source: MaizeGDB_E2P2_Il14H E2P2 pathway table (computationally predicted pathway/genome database)

Steps:
1. lauroyl-CoA + H2O => H+ + laurate + coenzyme A (EC 3.1.2.2)
   enzyme: palmitoyl-CoA hydrolase, encoded by Zm00028ab104900, Zm00028ab148810, Zm00028ab441470
2. laurate + NADPH + dioxygen + H+ => 7-hydroxylaurate + NADP+ + H2O (EC 1.14.13.206)
   no enzyme is linked to this step in the database
3. coenzyme A + 7-hydroxylaurate + ATP => 7-hydroxylauroyl-CoA + diphosphate + AMP (EC 6.2.1.3)
   enzyme: long-chain-fatty-acid--CoA ligase, encoded by Zm00028ab084160, Zm00028ab095180, Zm00028ab121340, Zm00028ab132950, Zm00028ab155990, Zm00028ab160430, Zm00028ab160600, Zm00028ab162600, Zm00028ab201580, Zm00028ab202300, Zm00028ab206620, Zm00028ab207770, Zm00028ab224160, Zm00028ab364450, Zm00028ab375090, Zm00028ab386550, Zm00028ab415530, Zm00028ab418650, Zm00028ab428700, Zm00028ab446390
4. 7-hydroxylauroyl-CoA + 3 malonyl-CoA + 2 H+ => 2-(8-hydroxy-2-oxotridecyl)-6-oxopyran-4-olate + 3 CO2 + 4 coenzyme A
   no enzyme is linked to this step in the database
5. 2-(8-hydroxy-2-oxotridecyl)-6-oxopyran-4-olate + NADPH + H+ => 2-(2,8-dihydroxytridecyl)-6-oxopyran-4-olate + NADP+ (EC 1.1.1)
   no enzyme is linked to this step in the database
6. 7-hydroxylauroyl-CoA + 2 NADPH + 2 H+ => dodecane-1,7-diol + coenzyme A + 2 NADP+ (EC 1.2.1.84)
   no enzyme is linked to this step in the database
   follows step 3
7. stearoyl-CoA + H2O => H+ + stearate + coenzyme A (EC 3.1.2.2)
   no enzyme is linked to this step in the database
8. stearate + dioxygen + a reduced [NADPH-hemoprotein reductase] => 18-hydroxystearate + an oxidized [NADPH-hemoprotein reductase] + H2O (EC 1.14.14.80)
   no enzyme is linked to this step in the database
9. 18-hydroxystearate + coenzyme A + ATP => 18-hydroxystearoyl-CoA + diphosphate + AMP (EC 6.2.1.3)
   no enzyme is linked to this step in the database
10. 18-hydroxystearoyl-CoA + 2 NADPH + 2 H+ => 1,18-octadecane-diol + coenzyme A + 2 NADP+ (EC 1.2.1.84)
   no enzyme is linked to this step in the database
11. oleoyl-CoA + H2O => H+ + oleate + coenzyme A (EC 3.1.2.2)
   enzyme: palmitoyl-CoA hydrolase, encoded by Zm00028ab104900, Zm00028ab148810, Zm00028ab441470
12. oleate + dioxygen + a reduced [NADPH-hemoprotein reductase] => 18-hydroxyoleate + an oxidized [NADPH-hemoprotein reductase] + H2O (EC 1.14.14.80)
   no enzyme is linked to this step in the database
13. 18-hydroxyoleate + coenzyme A + ATP => 18-hydroxyoleoyl-CoA + diphosphate + AMP (EC 6.2.1.3)
   no enzyme is linked to this step in the database
14. 18-hydroxyoleoyl-CoA + 2 NADPH + 2 H+ => (9Z)-octadec-9-ene-1,18-diol + coenzyme A + 2 NADP+ (EC 1.2.1.84)
   no enzyme is linked to this step in the database
15. palmitoyl-CoA + H2O => H+ + palmitate + coenzyme A (EC 3.1.2.2)
   no enzyme is linked to this step in the database
16. palmitate + dioxygen + a reduced [NADPH-hemoprotein reductase] => 16-hydroxypalmitate + an oxidized [NADPH-hemoprotein reductase] + H2O (EC 1.14.14.80)
   no enzyme is linked to this step in the database
17. 16-hydroxypalmitate + coenzyme A + ATP => 16-hydroxypalmitoyl-CoA + diphosphate + AMP (EC 6.2.1.3)
   enzyme: long-chain-fatty-acid--CoA ligase, encoded by Zm00028ab084160, Zm00028ab095180, Zm00028ab121340, Zm00028ab132950, Zm00028ab155990, Zm00028ab160430, Zm00028ab160600, Zm00028ab162600, Zm00028ab201580, Zm00028ab202300, Zm00028ab206620, Zm00028ab207770, Zm00028ab224160, Zm00028ab364450, Zm00028ab375090, Zm00028ab386550, Zm00028ab415530, Zm00028ab418650, Zm00028ab428700, Zm00028ab446390
18. 16-hydroxypalmitoyl-CoA + 2 NADPH + 2 H+ => 1,16-hexadecane-diol + coenzyme A + 2 NADP+ (EC 1.2.1.84)
   enzyme: alcohol-forming fatty acyl-CoA reductase (NADPH), encoded by Zm00028ab040020, Zm00028ab040030, Zm00028ab040050, Zm00028ab040060, Zm00028ab040070, Zm00028ab181160, Zm00028ab207070, Zm00028ab316230, Zm00028ab412950

Genes (32): Zm00028ab104900, Zm00028ab148810, Zm00028ab441470, Zm00028ab084160, Zm00028ab095180, Zm00028ab121340, Zm00028ab132950, Zm00028ab155990, Zm00028ab160430, Zm00028ab160600, Zm00028ab162600, Zm00028ab201580, Zm00028ab202300, Zm00028ab206620, Zm00028ab207770, Zm00028ab224160, Zm00028ab364450, Zm00028ab375090, Zm00028ab386550, Zm00028ab415530, Zm00028ab418650, Zm00028ab428700, Zm00028ab446390, Zm00028ab040020, Zm00028ab040030, Zm00028ab040050, Zm00028ab040060, Zm00028ab040070, Zm00028ab181160, Zm00028ab207070, Zm00028ab316230, Zm00028ab412950

This is the pathway sporopollenin precursors biosynthesis

Identifier: PWY-6733
Synonyms: sporopollenin monomer biosynthesis
Pathway class: Metabolic Clusters; Plant Cell Structures
Evidence in the reference record: experimental
References: PMID 21193572

Summary (from the reference record of this pathway):
Sporopollenin is a complex polymer that constitutes the outer (exine) layer of spores and pollen wall. The sporopollenin polymer confers on the exine physical strength, chemical inertness and elasticity. The chemical composition of sporopollenin remains poorly characterized due to its extreme resistance to chemical and biological degradations. However limited data indicates the presence of aliphatic polyhydroxy compounds and phenolic hydroxyl groups [PMID 14713155]. Several genes and their encoded enzymes involved in sporopollenin biosynthesis have been identified in the recent years [PMID 21193572, 19700560, 21193570, 17496121, 19218397]. The genetic and biochemical data further suggest that sporopollenin components include hydroxylated fatty acids and their derived tetraketide α-pyrones. The sporopollenin components are presumably coupled with ester and ether linkages. Nonetheless, the exact chemical nature of the sporopollenin polymer and its components still remains to be elucidated. For example, although in vitro enzyme characterization supports the presence of tetraketide α-pyrones but their occurrence in Arabidopsis has not been reported. CYP704B1, CYP703A2, ACOS5, PKSA, PKSB, TKPR1 and TKPR2 are tightly co-expressed.
